Ubiquinone and other terpenoid-quinone biosynthesis in Shigella flexneri 5a str M90T
Subsystem of AGORA2 Shigella flexneri 5a str M90T, a genome-scale metabolic model of Shigella flexneri 5a str M90T, version 2.01. It holds 24 reactions and 17 genes.

reaction | equation | compartment | EC | gene rule | PMID
2OMMBOX: oxidoreductase | 2-Octaprenyl-3-methyl-6-methoxy-1,4-benzoquinone + Nicotinamide adenine dinucleotide phosphate - reduced + O2 => Water + Nicotinamide adenine dinucleotide phosphate + 2-Octaprenyl-3-methyl-5-hydroxy-6-methoxy-1,4-benzoquinone | cytosol | 1.14.13.- | 1086030.3.721_16.peg | -
DMQMT2: 3-demethylubiquinone-9 3-o-methyltransferase | S-Adenosyl-L-methionine + 2-Octaprenyl-3-methyl-5-hydroxy-6-methoxy-1,4-benzoquinone <=> S-Adenosyl-L-homocysteine + Ubiquinone-8 | cytosol | 2.1.1.64 | 1086030.3.2514_11.peg or 1086030.3.2514_11.peg | -
AMMQT8r: S-adenosylmethione:2-demthylmenaquinone methyltransferase (menaquinone 8) | 2-Demethylmenaquinone 8 + S-Adenosyl-L-methionine <=> S-Adenosyl-L-homocysteine + proton + Menaquinone 8 | cytosol | - | 1086030.3.3976.peg | -
AMMQLT8: S-adenosylmethione:2-demthylmenaquinole methyltransferase (menaquinone 8) | 2-Demethylmenaquinol 8 + S-Adenosyl-L-methionine => S-Adenosyl-L-homocysteine + proton + Menaquinol 8 | cytosol | 2.1.1.163 | - | -
CHRPL: Chorismate pyruvate lyase | chorismate => 4-hydroxybenzoate + Pyruvate | cytosol | 4.1.3.40 | 1086030.3.4506_1.peg | -
HBZOPT: Hydroxybenzoate octaprenyltransferase | 4-hydroxybenzoate + all-trans-Octaprenyl diphosphate => 3-Octaprenyl-4-hydroxybenzoate + Diphosphate | cytosol | 2.5.1.39 | 1086030.3.4505_4.peg | -
OPHBDC: Octaprenyl-hydroxybenzoate decarboxylase | 3-Octaprenyl-4-hydroxybenzoate + proton => 2-Octaprenylphenol + Carbon dioxide | cytosol | 4.1.1.- | 1086030.3.3968_6.peg | -
NOPHMO: R04987 | 2-Octaprenylphenol + proton + Nicotinamide adenine dinucleotide phosphate - reduced + O2 => 2-Octaprenyl-6-hydroxyphenol + Water + Nicotinamide adenine dinucleotide phosphate | cytosol | 1.14.13.- | 1086030.3.3217.peg | -
OHPHM: 2-octaprenyl-6-hydroxyphenol methylase | 2-Octaprenyl-6-hydroxyphenol + S-Adenosyl-L-methionine => 2-Octaprenyl-6-methoxyphenol + S-Adenosyl-L-homocysteine + proton | cytosol | 2.1.1.222, 2.1.1.64 | 1086030.3.2514_11.peg or 1086030.3.2514_11.peg | -
2OMPHH: 2-octaprenyl-6-methoxyphenol hydroxylase | 2-Octaprenyl-6-methoxyphenol + O2 => 2-Octaprenyl-6-methoxy-1,4-benzoquinone + Water | cytosol | 1.14.13.- | 1086030.3.3218.peg | -
OMPHHX3: 2-octaprenyl-6-methoxyphenol hydroxylase (anaerobic) | 2-Octaprenyl-6-methoxyphenol + 2 ATP + 3 Water + Nicotinamide adenine dinucleotide => 2-Octaprenyl-6-methoxy-1,4-benzoquinol + 2 ADP + 3 proton + Nicotinamide adenine dinucleotide - reduced + 2 hydrogenphosphate | cytosol | 1.14.13.- | - | -
OMBZLM: 2-Octaprenyl-6-methoxy-benzoquinol methylase | 2-Octaprenyl-6-methoxy-1,4-benzoquinol + S-Adenosyl-L-methionine => 2-Octaprenyl-3-methyl-6-methoxy- 1,4-benzoquinol + S-Adenosyl-L-homocysteine + proton | cytosol | 2.1.1.201 | - | -
OMMBLHX3: 2-Octaprenyl-3-methyl-6-methoxy-1,4-benzoquinol hydroxylase (anaerobic) | 2-Octaprenyl-3-methyl-6-methoxy- 1,4-benzoquinol + 2 ATP + 3 Water + Nicotinamide adenine dinucleotide => 2-Octaprenyl-3-methyl-5-hydroxy-6-methoxy-1,4-benzoquinol + 2 ADP + 3 proton + Nicotinamide adenine dinucleotide - reduced + 2 hydrogenphosphate | cytosol | 1.14.13.- | - | -
DMQMT: 3-Dimethylubiquinonol 3-methyltransferase | 2-Octaprenyl-3-methyl-5-hydroxy-6-methoxy-1,4-benzoquinol + S-Adenosyl-L-methionine => S-Adenosyl-L-homocysteine + proton + Ubiquinol-8 | cytosol | 2.1.1.64 | - | -
OPHHX3: 2-Octaprenylphenol hydroxylase (anaerobic) | 2-Octaprenylphenol + 2 ATP + 3 Water + Nicotinamide adenine dinucleotide => 2-Octaprenyl-6-hydroxyphenol + 2 ADP + 3 proton + Nicotinamide adenine dinucleotide - reduced + 2 hydrogenphosphate | cytosol | - | - | -
ICHORS: isochorismate synthase | chorismate <=> Isochorismate | cytosol | 5.4.99.6 | 1086030.3.2550.peg | -
SEPHCHS: 2-succinyl-5-enolpyruvyl-6-hydroxy-3-cyclohexene-1-carboxylic-acid synthase | 2-Oxoglutarate + proton + Isochorismate => 2-Succinyl-5-enolpyruvyl-6-hydroxy-3-cyclohexene-1-carboxylate + Carbon dioxide | cytosol | 2.2.1.9 | 1086030.3.2549.peg | -
SHCHCS3: 2-succinyl-6-hydroxy-2,4-cyclohexadiene-1-carboxylate synthase | 2-Succinyl-5-enolpyruvyl-6-hydroxy-3-cyclohexene-1-carboxylate => 2-Succinyl-6-hydroxy-2,4-cyclohexadiene-1-carboxylate + Pyruvate | cytosol | 4.2.99.20 | 1086030.3.2548.peg | -
SUCBZS: O-succinylbenzoate-CoA synthase | 2-Succinyl-6-hydroxy-2,4-cyclohexadiene-1-carboxylate => Water + o-Succinylbenzoate | cytosol | 4.2.1.- | 1086030.3.2546.peg | -
SUCBZL: o-succinylbenzoate-CoA ligase | ATP + Coenzyme A + o-Succinylbenzoate => AMP + Diphosphate + O-Succinylbenzoyl-CoA | cytosol | 6.2.1.26 | 1086030.3.2545.peg | -
DHNAS: 1,4-dihydroxy-2-naphthoyl-CoA synthase | proton + O-Succinylbenzoyl-CoA => 1,4-Dihydroxy-2-naphthoyl-CoA + Water | cytosol | - | Shigella_flexneri_5a_str_M90T__.RAST.CDS.881 | -
NCOAH: 1,4-dihydroxy-2-naphthoyl-CoA hydrolase | 1,4-Dihydroxy-2-naphthoyl-CoA + Water => Coenzyme A + 1,4-Dihydroxy-2-naphthoate + proton | cytosol | - | 1086030.3.1867.peg | -
DHNAOT: 1,4-dihydroxy-2-naphthoate octaprenyltransferase | 1,4-Dihydroxy-2-naphthoate + all-trans-Octaprenyl diphosphate => 2-Demethylmenaquinone 8 + Carbon dioxide + proton + Diphosphate | cytosol | - | 1086030.3.4325.peg | -
NPHS: naphthoate synthase | O-Succinylbenzoyl-CoA => Coenzyme A + 1,4-Dihydroxy-2-naphthoate | cytosol | 4.1.3.36 | 1086030.3.2547.peg | -